A KEGG organism pathway
Organism: Monomorium pharaonis (pharaoh ant) (Eukaryotes > Animals > Insects > Hymenoptera)
Derived from the reference map by orthology, which does not show that the pathway is active here.

Reaction sequence 1
(1) Pyruvate + Thiamin diphosphate => 2-(alpha-Hydroxyethyl)thiamine diphosphate. Pyruvate + Thiamin diphosphate <=> 2-(alpha-Hydroxyethyl)thiamine diphosphate + CO2 (R00014, EC 1.2.4.1). Catalysed by pyruvate dehydrogenase E1 component subunit alpha: 105827807; pyruvate dehydrogenase E1 component subunit beta: 105832772, Pdhb (105834910).
(2) 2-(alpha-Hydroxyethyl)thiamine diphosphate + Enzyme N6-(lipoyl)lysine <=> [Dihydrolipoyllysine-residue acetyltransferase] S-acetyldihydrolipoyllysine + Thiamin diphosphate (R03270, EC 1.2.4.1). Catalysed by pyruvate dehydrogenase E1 component subunit alpha: 105827807; pyruvate dehydrogenase E1 component subunit beta: 105832772, Pdhb.
(3) [Dihydrolipoyllysine-residue acetyltransferase] S-acetyldihydrolipoyllysine => Acetyl-CoA + Enzyme N6-(dihydrolipoyl)lysine. Acetyl-CoA + Enzyme N6-(dihydrolipoyl)lysine <=> CoA + [Dihydrolipoyllysine-residue acetyltransferase] S-acetyldihydrolipoyllysine (R02569, EC 2.3.1.12). Catalysed by pyruvate dehydrogenase E2 component (dihydrolipoyllysine-residue acetyltransferase): 105831494, muc (105840981).
* Alternative to steps 1-3: Pyruvate => Acetyl-CoA. Pyruvate + CoA + NAD+ <=> Acetyl-CoA + CO2 + NADH + H+ (R00209, EC 1.2.1.104). Catalysed by pyruvate dehydrogenase E1 component subunit alpha: 105827807; pyruvate dehydrogenase E1 component subunit beta: 105832772, Pdhb; dihydrolipoyl dehydrogenase: 105833011; pyruvate dehydrogenase E2 component (dihydrolipoyllysine-residue acetyltransferase): 105831494, muc.
(4) Enzyme N6-(dihydrolipoyl)lysine <=> Enzyme N6-(lipoyl)lysine. Enzyme N6-(dihydrolipoyl)lysine + NAD+ <=> Enzyme N6-(lipoyl)lysine + NADH + H+ (R07618, EC 1.8.1.4). Catalysed by dihydrolipoyl dehydrogenase: 105833011.

Reaction sequence 2
(1) Glycine + Lipoylprotein <=> [Protein]-S8-aminomethyldihydrolipoyllysine + CO2 (R03425, EC 1.4.4.2). Catalysed by glycine cleavage system P protein (glycine dehydrogenase): 105830264.
(2) [Protein]-S8-aminomethyldihydrolipoyllysine + Tetrahydrofolate <=> Dihydrolipoylprotein + 5,10-Methylenetetrahydrofolate + Ammonia (R04125, EC 2.1.2.10). Catalysed by glycine cleavage system T protein (aminomethyltransferase): 105831786.
(3) Dihydrolipoylprotein <=> Lipoylprotein. Dihydrolipoylprotein + NAD+ <=> Lipoylprotein + NADH + H+ (R03815, EC 1.8.1.4). Catalysed by dihydrolipoyl dehydrogenase: 105833011.
(4) From the substrate of step 2: Glycine + Tetrahydrofolate => Ammonia + 5,10-Methylenetetrahydrofolate. Glycine + Tetrahydrofolate + NAD+ <=> 5,10-Methylenetetrahydrofolate + Ammonia + CO2 + NADH + H+ (R01221, EC 1.4.1.27). Catalysed by glycine cleavage system P protein (glycine dehydrogenase): 105830264; dihydrolipoyl dehydrogenase: 105833011; glycine cleavage system T protein (aminomethyltransferase): 105831786; glycine cleavage system H protein: ppl (105839135).

Reaction sequence 3
(1) Octanoyl-[acp] => [Glycine cleavage system H]-N6-octanoyl-L-lysine. Octanoyl-[acp] + Glycine cleavage system H <=> [Glycine cleavage system H]-N6-octanoyl-L-lysine + Acyl-carrier protein (R12428, EC 2.3.1.181). Catalysed by lipoyl(octanoyl) transferase 2: Lipt2 (105834774).
(2) [Glycine cleavage system H]-N6-octanoyl-L-lysine => Dihydrolipoylprotein. [Glycine cleavage system H]-N6-octanoyl-L-lysine + [Fe-S] cluster scaffold protein carrying a [4Fe-4S]2+ cluster + 2 S-Adenosyl-L-methionine + 2 Reduced [2Fe-2S] ferredoxin + 8 H+ <=> Dihydrolipoylprotein + [Fe-S] cluster scaffold protein + 2 Hydrogen sulfide + 4 Fe2+ + 2 L-Methionine + 2 5'-Deoxyadenosine + 2 Oxidized [2Fe-2S] ferredoxin (R12424, EC 2.8.1.8). Catalysed by lipoyl synthase: Las (105834672).
(3) Dihydrolipoylprotein => Enzyme N6-(dihydrolipoyl)lysine. Dihydrolipoylprotein + Lipoyl-carrier protein E2 <=> Glycine cleavage system H + Enzyme N6-(dihydrolipoyl)lysine (R12432, EC 2.3.1.204). Catalysed by lipoyltransferase 1: Lipt1 (105832486).

Reaction sequence 4
(1) Octanoyl-[acp] => [Lipoyl-carrier protein E2]-N6-octanoyl-L-lysine. Octanoyl-[acp] + Lipoyl-carrier protein E2 <=> [Lipoyl-carrier protein E2]-N6-octanoyl-L-lysine + Acyl-carrier protein (R12427, EC 2.3.1.181). Catalysed by lipoyltransferase 1: Lipt1.
(2) [Lipoyl-carrier protein E2]-N6-octanoyl-L-lysine => Enzyme N6-(dihydrolipoyl)lysine. [Lipoyl-carrier protein E2]-N6-octanoyl-L-lysine + [Fe-S] cluster scaffold protein carrying a [4Fe-4S]2+ cluster + 2 S-Adenosyl-L-methionine + 2 Reduced [2Fe-2S] ferredoxin + 8 H+ <=> Enzyme N6-(dihydrolipoyl)lysine + [Fe-S] cluster scaffold protein + 2 Hydrogen sulfide + 4 Fe2+ + 2 L-Methionine + 2 5'-Deoxyadenosine + 2 Oxidized [2Fe-2S] ferredoxin (R12423, EC 2.8.1.8). Catalysed by lipoyl synthase: Las.
(3) From the substrate of step 1: Octanoyl-[acp] => [Glycine cleavage system H]-N6-octanoyl-L-lysine. Reaction R12428 (Lipt2), as in step 1 of reaction sequence 3.
(4) [Glycine cleavage system H]-N6-octanoyl-L-lysine => Dihydrolipoylprotein. Reaction R12424 (Las), as in step 2 of reaction sequence 3.

Further reactions
* Links Enzyme N6-(dihydrolipoyl)lysine + 2-Methylpropanoyl-CoA and [Dihydrolipoyllysine-residue (2-methylpropanoyl)transferase] S-(2-methylpropanoyl)dihydrolipoyllysine. 2-Methylpropanoyl-CoA + Enzyme N6-(dihydrolipoyl)lysine <=> CoA + [Dihydrolipoyllysine-residue (2-methylpropanoyl)transferase] S-(2-methylpropanoyl)dihydrolipoyllysine (R02662, EC 2.3.1.168). Catalysed by 2-oxoisovalerate dehydrogenase E2 component (dihydrolipoyl transacylase): Dbct (105831469).
* Links Enzyme N6-(dihydrolipoyl)lysine + (S)-2-Methylbutanoyl-CoA and [Dihydrolipoyllysine-residue (2-methylpropanoyl)transferase] S-(2-methylbutanoyl)dihydrolipoyllysine. (S)-2-Methylbutanoyl-CoA + Enzyme N6-(dihydrolipoyl)lysine <=> CoA + [Dihydrolipoyllysine-residue (2-methylpropanoyl)transferase] S-(2-methylbutanoyl)dihydrolipoyllysine (R03174, EC 2.3.1.168). Catalysed by 2-oxoisovalerate dehydrogenase E2 component (dihydrolipoyl transacylase): Dbct.
* Links Enzyme N6-(dihydrolipoyl)lysine + 3-Methylbutanoyl-CoA and [Dihydrolipoyllysine-residue (2-methylpropanoyl)transferase] S-(3-methylbutanoyl)dihydrolipoyllysine. 3-Methylbutanoyl-CoA + Enzyme N6-(dihydrolipoyl)lysine <=> CoA + [Dihydrolipoyllysine-residue (2-methylpropanoyl)transferase] S-(3-methylbutanoyl)dihydrolipoyllysine (R04097, EC 2.3.1.168). Catalysed by 2-oxoisovalerate dehydrogenase E2 component (dihydrolipoyl transacylase): Dbct.
* 2-Oxoglutarate + Thiamin diphosphate => 3-Carboxy-1-hydroxypropyl-ThPP. 2-Oxoglutarate + Thiamin diphosphate <=> 3-Carboxy-1-hydroxypropyl-ThPP + CO2 (R00621, EC 1.2.4.2). Catalysed by 2-oxoglutarate dehydrogenase E1 component: 105835682, Nc73EF (105838111).
* 3-Carboxy-1-hydroxypropyl-ThPP + Enzyme N6-(lipoyl)lysine <=> [Dihydrolipoyllysine-residue succinyltransferase] S-succinyldihydrolipoyllysine + Thiamin diphosphate (R03316, EC 1.2.4.2). Catalysed by 2-oxoglutarate dehydrogenase E1 component: 105835682, Nc73EF.
* Links Thiamin diphosphate + 3-Methyl-2-oxobutanoic acid and 2-Methyl-1-hydroxypropyl-ThPP. 3-Methyl-2-oxobutanoic acid + Thiamin diphosphate <=> 2-Methyl-1-hydroxypropyl-ThPP + CO2 (R07599, EC 1.2.4.4). Catalysed by 2-oxoisovalerate dehydrogenase E1 component subunit alpha: BckdhA (105831601); 2-oxoisovalerate dehydrogenase E1 component subunit beta: BckdhB (105836687).
* Links 2-Methyl-1-hydroxypropyl-ThPP + Enzyme N6-(lipoyl)lysine and Thiamin diphosphate + [Dihydrolipoyllysine-residue (2-methylpropanoyl)transferase] S-(2-methylpropanoyl)dihydrolipoyllysine. 2-Methyl-1-hydroxypropyl-ThPP + Enzyme N6-(lipoyl)lysine <=> [Dihydrolipoyllysine-residue (2-methylpropanoyl)transferase] S-(2-methylpropanoyl)dihydrolipoyllysine + Thiamin diphosphate (R07600, EC 1.2.4.4). Catalysed by 2-oxoisovalerate dehydrogenase E1 component subunit alpha: BckdhA; 2-oxoisovalerate dehydrogenase E1 component subunit beta: BckdhB.
* Links Thiamin diphosphate + 4-Methyl-2-oxopentanoate and 3-Methyl-1-hydroxybutyl-ThPP. 4-Methyl-2-oxopentanoate + Thiamin diphosphate <=> 3-Methyl-1-hydroxybutyl-ThPP + CO2 (R07601, EC 1.2.4.4). Catalysed by 2-oxoisovalerate dehydrogenase E1 component subunit alpha: BckdhA; 2-oxoisovalerate dehydrogenase E1 component subunit beta: BckdhB.
* Links 3-Methyl-1-hydroxybutyl-ThPP + Enzyme N6-(lipoyl)lysine and Thiamin diphosphate + [Dihydrolipoyllysine-residue (2-methylpropanoyl)transferase] S-(3-methylbutanoyl)dihydrolipoyllysine. 3-Methyl-1-hydroxybutyl-ThPP + Enzyme N6-(lipoyl)lysine <=> [Dihydrolipoyllysine-residue (2-methylpropanoyl)transferase] S-(3-methylbutanoyl)dihydrolipoyllysine + Thiamin diphosphate (R07602, EC 1.2.4.4). Catalysed by 2-oxoisovalerate dehydrogenase E1 component subunit alpha: BckdhA; 2-oxoisovalerate dehydrogenase E1 component subunit beta: BckdhB.
* Links Thiamin diphosphate + (S)-3-Methyl-2-oxopentanoic acid and 2-Methyl-1-hydroxybutyl-ThPP. (S)-3-Methyl-2-oxopentanoic acid + Thiamin diphosphate <=> 2-Methyl-1-hydroxybutyl-ThPP + CO2 (R07603, EC 1.2.4.4). Catalysed by 2-oxoisovalerate dehydrogenase E1 component subunit alpha: BckdhA; 2-oxoisovalerate dehydrogenase E1 component subunit beta: BckdhB.
* Links 2-Methyl-1-hydroxybutyl-ThPP + Enzyme N6-(lipoyl)lysine and Thiamin diphosphate + [Dihydrolipoyllysine-residue (2-methylpropanoyl)transferase] S-(2-methylbutanoyl)dihydrolipoyllysine. 2-Methyl-1-hydroxybutyl-ThPP + Enzyme N6-(lipoyl)lysine <=> [Dihydrolipoyllysine-residue (2-methylpropanoyl)transferase] S-(2-methylbutanoyl)dihydrolipoyllysine + Thiamin diphosphate (R07604, EC 1.2.4.4). Catalysed by 2-oxoisovalerate dehydrogenase E1 component subunit alpha: BckdhA; 2-oxoisovalerate dehydrogenase E1 component subunit beta: BckdhB.
* Thiamin diphosphate + 2-Oxoadipate => 4-Carboxy-1-hydroxybutyryl-ThPP. 2-Oxoadipate + Thiamin diphosphate <=> 4-Carboxy-1-hydroxybutyryl-ThPP + CO2 (R13166, EC 1.2.4.-). Catalysed by 2-oxoadipate dehydrogenase E1 component: 105837687.
* 4-Carboxy-1-hydroxybutyryl-ThPP + Enzyme N6-(lipoyl)lysine <=> [Dihydrolipoyllysine-residue succinyltransferase] S-glutaryldihydrolipoyllysine + Thiamin diphosphate (R13167, EC 1.2.4.-). Catalysed by 2-oxoadipate dehydrogenase E1 component: 105837687.
* [Dihydrolipoyllysine-residue succinyltransferase] S-glutaryldihydrolipoyllysine => Enzyme N6-(dihydrolipoyl)lysine + Glutaryl-CoA. Glutaryl-CoA + Enzyme N6-(dihydrolipoyl)lysine <=> CoA + [Dihydrolipoyllysine-residue succinyltransferase] S-glutaryldihydrolipoyllysine (R02571, EC 2.3.1.61). Catalysed by 2-oxoglutarate dehydrogenase E2 component (dihydrolipoamide succinyltransferase): 105839600, 105840663.
* [Dihydrolipoyllysine-residue succinyltransferase] S-succinyldihydrolipoyllysine => Succinyl-CoA + Enzyme N6-(dihydrolipoyl)lysine. Succinyl-CoA + Enzyme N6-(dihydrolipoyl)lysine <=> CoA + [Dihydrolipoyllysine-residue succinyltransferase] S-succinyldihydrolipoyllysine (R02570, EC 2.3.1.61). Catalysed by 2-oxoglutarate dehydrogenase E2 component (dihydrolipoamide succinyltransferase): 105839600, 105840663.
* Lipoyl-AMP => Enzyme N6-(lipoyl)lysine. Lipoyl-AMP + Lipoyl-carrier protein E2 <=> Enzyme N6-(lipoyl)lysine + AMP (R12450). Catalysed by lipoyltransferase 1: Lipt1.

Name of this pathway: Lipoic acid metabolism - Monomorium pharaonis (pharaoh ant)
KEGG pathway mpha00785
Class: Metabolism > Metabolism of cofactors and vitamins

Modules complete in this genome
* Glycine cleavage system (M00621)
* Pyruvate oxidation, pyruvate => acetyl-CoA (M00307)
* Lipoic acid biosynthesis, eukaryotes, octanoyl-ACP => dihydrolipoyl-H (M00882)
* Lipoic acid biosynthesis, animals and bacteria, octanoyl-ACP => dihydrolipoyl-H => dihydrolipoyl-E2 (M00883)
